Exchange/demand reaction in Photobacterium phosphoreum
Subsystem of Photobacterium_phosphoreum_S39_bc34_testmultiplegenomes (TheMEMOLab/SalmonMicrobialGenomeAtlas_SMGA), a genome-scale metabolic model of Photobacterium phosphoreum. It holds 116 reactions.
The model file names no subsystems; reactions are grouped by the subsystem or pathway that their identifiers have in BiGG, VMH, KEGG or MetaCyc, so a group may be only a fragment of its pathway.

reaction | equation | compartment | EC | gene rule | PMID
DM_atp_c_ | ATP + H2O -> H+ + ADP + Phosphate | cytosol | - | - | -
Boundary reactions, cytosol, both ways: 4,5-dihydroxy-2,3-pentanedione; Biomass: total.
Boundary reactions, extracellular space, both ways: 1,5-Diaminopentane; 4-Aminobutanoate; Acetate; N-Acetyl-D-glucosamine; Adenosylcobalamin; 2-Oxoglutarate; D-Alanine; L-Alanine; D-Alanyl-D-alanine; S-Adenosyl-L-methionine; Arbutin; L-Arginine; L-Asparagine; L-Aspartate; Biotin; Calcium; Cob(I)alamin; Cadmium; Cys Gly; Choline; N,N'-diacetylchitobiose; Citrate; Chloride; CO2; Co2+; L-Carnitine; Copper; L-Cysteine; Deoxycytidine; Fe2+; Iron (Fe3+); Folate; Formate; D-Fructose; L-Fucose 1-phosphate; Fumarate; D-Glucose 6-phosphate; D-Galactose; Galactitol; D-Glucosamine; D-Glucose; L-Glutamine; L-Glutamate; Glycine; Glycine betaine; Glycerol; Glycerol 3-phosphate; glycys; H+; Hydrogen; H2O; Hexadecanoate (n-C16:0); Mercury charged 2; L-Histidine; Hypoxanthine; L-Isoleucine; Potassium; L-Lactate; L-Leucine; L-Lysine; L-Malate; Maltose; Maltohexaose; Maltotriose; D-Mannose; D-Mannose 6-phosphate; Methanol; D-Methionine; L-Methionine; L-methionine-R-sulfoxide; L-Methionine Sulfoxide; Magnesium; Manganese; D-Mannitol; Sodium; Nicotinate; Ammonium; Nickel; NMN; O2; Octadecanoate (n-C18:0); Ornithine; Oxalate; Pb; L-Phenylalanine; Protoheme; Phosphate; pnto_R; Diphosphate; Phenylpropanoate; L-Proline; Putrescine; Pyridoxal; D-Ribose; Riboflavin; Salicin; D-Sorbitol; L-Serine; Sulfate; Spermidine; Succinate; Sucrose; Thiamin; L-Threonine; Trehalose; L-Tryptophan; Tetradecanoate (n-C14:0); L-Tyrosine; Uracil; Urea; L-Valine; Xanthine; Zinc.